XMP biosynthesis via de novo pathway in Candidatus Pantoea soli

Class: Purine metabolism. Proteins placed by automatic annotation (unreviewed entries).

Sub-pathway: XMP from IMP
Step 1 of 1: IMP dehydrogenase (EC 1.1.1.205). Genes: guaB (D8B20_12660, A0A518XEZ4)
  IMP + NAD(+) + H2O = XMP + NADH + H(+) [RHEA:11708]
